Organism: Mycolicibacterium rutilum. Proteins placed by automatic annotation (unreviewed entries).

Sub-pathway: S-methyl-5-thio-alpha-D-ribose 1-phosphate from S-methyl-5'-thioadenosine (phosphorylase route)
Step 1 of 1: S-methyl-5'-thioadenosine phosphorylase (EC 2.4.2.28). Genes: mtnP (SAMN04489835_0451, A0A1H6INN6)
  S-methyl-5'-thioadenosine + phosphate = 5-(methylsulfanyl)-alpha-D-ribose 1-phosphate + adenine [RHEA:11852]

Pathway: L-methionine biosynthesis via salvage pathway (amino-acid biosynthesis) in Mycolicibacterium rutilum.
